# Nitrogen metabolism - Mycolicibacterium poriferae
KEGG pathway mpof00910
Organism: Mycolicibacterium poriferae (Prokaryotes > Bacteria > Actinomycetota > Mycolicibacterium)
Projected from a reference pathway through KEGG orthologs, so not all of it need apply to this organism.
Class: Metabolism > Energy metabolism

The biological process of the nitrogen cycle is a complex interplay among different microorganisms catalyzing different reactions, where nitrogen is found in various oxidation states ranging from +5 in nitrate to -3 in ammonia. The core nitrogen cycle involves four reduction pathways and two oxidation pathways. Nitrogen fixation is the process of reducing atmospheric molecular nitrogen to ammonia, a biologically useful reduced form incorporated into amino acids and other vital compounds. The ability of fixing atmospheric nitrogen by the nitrogenase enzyme complex is present in restricted prokaryotes (diazotrophs). The other reduction pathways are assimilatory nitrate reduction and dissimilatory nitrate reduction both for conversion to ammonia, and denitrification. Denitrification is a respiration in which nitrate or nitrite is reduced as a terminal electron acceptor under low oxygen or anoxic conditions, producing gaseous nitrogen compounds (N2, NO and N2O) to the atmosphere. The two oxidation pathways are nitrification and anaerobic ammonium oxidation (anammox). Nitrification is the oxidation of ammonia (NH3) with oxygen into nitrite followed by the oxidation of nitrite into nitrate. The first step is performed by ammonia-oxidizing microorganisms (e.g., Nitrosomonas and Nitrosococcus) and the second step by nitrite-oxidizing microorganisms (e.g., Nitrobacter). Anammox is a biochemical process of oxidizing ammonium (NH4+) into dinitrogen gas (N2) using nitrite as an electron acceptor. It occurs in the anammoxosome, a membrane bound compartment inside the cytoplasm, of anammox bacteria (e.g., Planctomycetes).

Assimilatory nitrate reduction, nitrate => ammonia (module M00531, partly present):
1) Nitrate => Nitrite. Reaction R00791 or R00794 or R00796 or R00798. No gene is listed for this step.
2) Nitrite => Ammonia. Ammonia + 3 NAD+ + 2 H2O <=> Nitrite + 3 NADH + 3 H+ (R00787, EC 1.7.1.15, 1.7.1.4). Catalysed by nitrite reductase (NADH) large subunit: nirB (MPOR_08280); nitrite reductase (NADH) small subunit: nirD (MPOR_08290); nitrite reductase [NAD(P)H] small subunit: MPOR_38090; nitrite reductase [NAD(P)H] large subunit: nasD (MPOR_38080). Alternatively: Ammonia + 3 NADP+ + 2 H2O <=> Nitrite + 3 NADPH + 3 H+ (R00789, EC 1.7.1.4). Catalysed by nitrite reductase [NAD(P)H] small subunit: MPOR_38090; nitrite reductase [NAD(P)H] large subunit: nasD.

Further reactions:
* Ammonia => L-Glutamine. ATP + L-Glutamate + Ammonia <=> ADP + Orthophosphate + L-Glutamine (R00253, EC 6.3.1.2). Catalysed by glutamine synthetase: glnT (MPOR_01310), MPOR_26050, glnA_1 (MPOR_34230), glnA_2 (MPOR_38910), glnA_3 (MPOR_38960), glnN (MPOR_41600).
* L-Glutamate <=> Ammonia. L-Glutamate + NAD+ + H2O <=> 2-Oxoglutarate + Ammonia + NADH + H+ (R00243, EC 1.4.1.2). Catalysed by glutamate dehydrogenase: gdh_2 (MPOR_42010).
* L-Glutamate <=> Ammonia. L-Glutamate + NADP+ + H2O <=> 2-Oxoglutarate + Ammonia + NADPH + H+ (R00248, EC 1.4.1.13). Catalysed by glutamate synthase (NADPH) large chain: MPOR_03070, MPOR_31390; glutamate synthase (NADPH) small chain: gltD (MPOR_03060), MPOR_31400.
* L-Glutamine => L-Glutamate. 2 L-Glutamate + NADP+ <=> L-Glutamine + 2-Oxoglutarate + NADPH + H+ (R00114, EC 1.4.1.13). Catalysed by glutamate synthase (NADPH) large chain: MPOR_03070, MPOR_31390; glutamate synthase (NADPH) small chain: gltD, MPOR_31400.
* CO2 => HCO3-. HCO3- + H+ <=> CO2 + H2O (R10092, EC 4.2.1.1). Catalysed by carbonic anhydrase: MPOR_18520, MPOR_53850, mtcA2 (MPOR_54430).
* HCO3- + Cyanate => Carbamate. Cyanate + H+ + HCO3- <=> CO2 + Carbamate (R03546, EC 4.2.1.104). Catalysed by cyanate lyase: cynS (MPOR_47700).
* 2-Nitropropane => Nitrite. Ethylnitronate + Oxygen + Reduced FMN <=> Acetaldehyde + Nitrite + FMN + H2O (R00025, EC 1.13.12.16). Catalysed by nitronate monooxygenase: MPOR_41490, MPOR_44840.
* Formamide => Ammonia + Formate. Formamide + H2O <=> Formate + Ammonia (R00524, EC 3.5.1.49). Catalysed by formamidase: MPOR_47970.
* Nitrile => Ammonia. Nitrile + 2 H2O <=> Carboxylate + Ammonia (R00540, EC 3.5.5.1). Catalysed by nitrilase: MPOR_51210.

Other genes on the map:
* narU (MPOR_38060): MFS transporter [K02575]
